# Arginine and proline metabolism - Alkalihalophilus pseudofirmus
KEGG pathway bpf00330
Organism: Alkalihalophilus pseudofirmus (Prokaryotes > Bacteria > Bacilli > Alkalihalophilus)
Derived from the reference map by orthology, which does not show that the pathway is active here.
Class: Metabolism > Amino acid metabolism

## Polyamine biosynthesis, arginine => agmatine => putrescine => spermidine (module M00133, complete in this genome)
(1) L-Arginine => Agmatine. L-Arginine <=> Agmatine + CO2 (R00566, EC 4.1.1.19). Catalysed by arginine decarboxylase: idcC (BpOF4_01020).
(2) Agmatine => Putrescine. Agmatine + H2O <=> Putrescine + Urea (R01157, EC 3.5.3.11). Catalysed by agmatinase: speB (BpOF4_05850), speB (BpOF4_07120), speB (BpOF4_16230).
(3) New starting compound: S-Adenosyl-L-methionine => S-Adenosylmethioninamine. S-Adenosyl-L-methionine + H+ <=> S-Adenosylmethioninamine + CO2 (R00178, EC 4.1.1.50). Catalysed by S-adenosylmethionine decarboxylase: BpOF4_03305.
(4) S-Adenosylmethioninamine + Putrescine => Spermidine. S-Adenosylmethioninamine + Putrescine <=> 5'-Methylthioadenosine + Spermidine (R01920, EC 2.5.1.16). Catalysed by spermidine synthase: speE (BpOF4_07125).

## Proline metabolism (module M00972, complete in this genome)
(1) L-Ornithine <=> L-Glutamate 5-semialdehyde. L-Ornithine + 2-Oxoglutarate <=> L-Glutamate 5-semialdehyde + L-Glutamate (R00667, EC 2.6.1.13). Catalysed by ornithine--oxo-acid transaminase: rocD (BpOF4_02595).
(2) L-Glutamate 5-semialdehyde <=> (S)-1-Pyrroline-5-carboxylate. L-Glutamate 5-semialdehyde <=> (S)-1-Pyrroline-5-carboxylate + H2O (R03314). Non-enzymatic.
(3) (S)-1-Pyrroline-5-carboxylate <=> L-Proline. L-Proline + NAD+ <=> (S)-1-Pyrroline-5-carboxylate + NADH + H+ (R01248, EC 1.5.1.2). Catalysed by pyrroline-5-carboxylate reductase: proC (BpOF4_10645), proC (BpOF4_14455), proI (BpOF4_18665). Alternatively: L-Proline + NADP+ <=> (S)-1-Pyrroline-5-carboxylate + NADPH + H+ (R01251, EC 1.5.1.2). Catalysed by pyrroline-5-carboxylate reductase: proC, proI.
(4) L-Proline => (S)-1-Pyrroline-5-carboxylate. L-Proline + Quinone <=> (S)-1-Pyrroline-5-carboxylate + Hydroquinone (R01253, EC 1.5.5.2). Catalysed by proline dehydrogenase: putA (BpOF4_02605).

## Proline biosynthesis, glutamate => proline (module M00015, complete in this genome)
(1) L-Glutamate => L-Glutamyl 5-phosphate. ATP + L-Glutamate <=> ADP + L-Glutamyl 5-phosphate (R00239, EC 2.7.2.11). Catalysed by glutamate 5-kinase: proB (BpOF4_14465).
(2) L-Glutamyl 5-phosphate => L-Glutamate 5-semialdehyde. L-Glutamate 5-semialdehyde + Orthophosphate + NADP+ <=> L-Glutamyl 5-phosphate + NADPH + H+ (R03313, EC 1.2.1.41). Catalysed by glutamate-5-semialdehyde dehydrogenase: proA (BpOF4_14460), proA (BpOF4_18680).
(3) L-Glutamate 5-semialdehyde <=> (S)-1-Pyrroline-5-carboxylate. L-Glutamate 5-semialdehyde <=> (S)-1-Pyrroline-5-carboxylate + H2O (R03314). Non-enzymatic.
(4) (S)-1-Pyrroline-5-carboxylate <=> L-Proline. Reaction R01251 (proC, proI), as in step 3 of module M00972.

## GABA biosynthesis, eukaryotes, putrescine => GABA (module M00135, complete in this genome)
(1) Putrescine => N-Acetylputrescine. Reaction R01156. No gene is listed for this step.
(2) N-Acetylputrescine => N4-Acetylaminobutanal. N-Acetylputrescine + H2O + Oxygen <=> N4-Acetylaminobutanal + Ammonia + Hydrogen peroxide (R04025, EC 1.4.3.4). Catalysed by monoamine oxidase: BpOF4_04265.
(3) N4-Acetylaminobutanal => 4-Acetamidobutanoate. N4-Acetylaminobutanal + NAD+ + H2O <=> 4-Acetamidobutanoate + NADH + H+ (R05050, EC 1.2.1.3). Catalysed by aldehyde dehydrogenase (NAD+): ywdH (BpOF4_10520), aldD (BpOF4_12550), BpOF4_16920.
(4) 4-Acetamidobutanoate => 4-Aminobutanoate. Reaction R01987. No gene is listed for this step.

## Further reactions
- L-Glutamate 5-semialdehyde => L-Glutamate. L-Glutamate 5-semialdehyde + NADP+ + H2O <=> L-Glutamate + NADPH + H+ (R13148, EC 1.2.1.88). Catalysed by 1-pyrroline-5-carboxylate dehydrogenase: rocA (BpOF4_02610).
- L-Arginine => L-Ornithine. L-Arginine + H2O <=> L-Ornithine + Urea (R00551, EC 3.5.3.1). Catalysed by arginase: rocF (BpOF4_02590).
- N(omega)-Hydroxyarginine => Nitric oxide. 2 N(omega)-Hydroxyarginine + Reduced flavodoxin + 2 Oxygen <=> 2 L-Citrulline + 2 Nitric oxide + Oxidized flavodoxin + 2 H2O (R11713, EC 1.14.14.47). Catalysed by nitric-oxide synthase, bacterial: nos (BpOF4_10365).
- 4-Guanidinobutanamide => 4-Guanidinobutanoate. 4-Guanidinobutanamide + H2O <=> 4-Guanidinobutanoate + Ammonia (R03180, EC 3.5.1.4). Catalysed by amidase: BpOF4_10395.
- L-Arginine => N(omega)-Hydroxyarginine. 2 L-Arginine + 2 Reduced flavodoxin + 2 Oxygen <=> 2 N(omega)-Hydroxyarginine + 2 Oxidized flavodoxin + 2 H2O (R11712, EC 1.14.14.47). Catalysed by nitric-oxide synthase, bacterial: nos.
- 4-Aminobutyraldehyde => 4-Aminobutanoate. 4-Aminobutyraldehyde + NADP+ + H2O <=> 4-Aminobutanoate + NADPH + H+ (R01986, EC 1.2.1.3). Catalysed by aldehyde dehydrogenase (NAD+): ywdH, aldD, BpOF4_16920.
- 4-Aminobutyraldehyde => 4-Aminobutanoate. 4-Aminobutyraldehyde + NAD+ + H2O <=> 4-Aminobutanoate + NADH + H+ (R02549, EC 1.2.1.3). Catalysed by aldehyde dehydrogenase (NAD+): ywdH, aldD, BpOF4_16920.
- Putrescine => N-Acetylputrescine. Acetyl-CoA + Putrescine <=> CoA + N-Acetylputrescine (R01154, EC 2.3.1.57). Catalysed by diamine N-acetyltransferase: BpOF4_18200.
- L-Glutamate 5-semialdehyde => L-Glutamate. L-Glutamate 5-semialdehyde + NAD+ + H2O <=> L-Glutamate + NADH + H+ (R00245, EC 1.2.1.88). Catalysed by 1-pyrroline-5-carboxylate dehydrogenase: rocA.
- (S)-1-Pyrroline-5-carboxylate => L-Glutamate. (S)-1-Pyrroline-5-carboxylate + NAD+ + 2 H2O <=> L-Glutamate + NADH + H+ (R00707, EC 1.2.1.88). Catalysed by 1-pyrroline-5-carboxylate dehydrogenase: rocA.
- L-1-Pyrroline-3-hydroxy-5-carboxylate => Hydroxyproline. Hydroxyproline + NAD+ <=> L-1-Pyrroline-3-hydroxy-5-carboxylate + NADH + H+ (R03291, EC 1.5.1.2). Catalysed by pyrroline-5-carboxylate reductase: proC, proI.
- L-1-Pyrroline-3-hydroxy-5-carboxylate => Hydroxyproline. Hydroxyproline + NADP+ <=> L-1-Pyrroline-3-hydroxy-5-carboxylate + NADPH + H+ (R03293, EC 1.5.1.2). Catalysed by pyrroline-5-carboxylate reductase: proC, proI.
- L-4-Hydroxyglutamate semialdehyde => L-erythro-4-Hydroxyglutamate. L-erythro-4-Hydroxyglutamate + NADH + H+ <=> L-4-Hydroxyglutamate semialdehyde + NAD+ + H2O (R05051, EC 1.2.1.88). Catalysed by 1-pyrroline-5-carboxylate dehydrogenase: rocA.
- L-erythro-4-Hydroxyglutamate => (4R)-4-Hydroxy-2-oxoglutarate. L-erythro-4-Hydroxyglutamate + 2-Oxoglutarate <=> (4R)-4-Hydroxy-2-oxoglutarate + L-Glutamate (R05052, EC 2.6.1.1). Catalysed by aspartate aminotransferase: aspB (BpOF4_15650); aspartate aminotransferase: aat (BpOF4_18775).
- L-erythro-4-Hydroxyglutamate => (4R)-4-Hydroxy-2-oxoglutarate. D-Aspartate + (4R)-4-Hydroxy-2-oxoglutarate <=> Oxaloacetate + L-erythro-4-Hydroxyglutamate (R05053, EC 2.6.1.21). Catalysed by D-alanine transaminase: dat (BpOF4_01650).
- L-1-Pyrroline-3-hydroxy-5-carboxylate => L-erythro-4-Hydroxyglutamate. L-1-Pyrroline-3-hydroxy-5-carboxylate + NAD+ + 2 H2O <=> L-erythro-4-Hydroxyglutamate + NADH + H+ (R04444, EC 1.2.1.88). Catalysed by 1-pyrroline-5-carboxylate dehydrogenase: rocA.
- L-1-Pyrroline-3-hydroxy-5-carboxylate => L-erythro-4-Hydroxyglutamate. L-1-Pyrroline-3-hydroxy-5-carboxylate + NADP+ + 2 H2O <=> L-erythro-4-Hydroxyglutamate + NADPH + H+ (R04445, EC 1.2.1.88). Catalysed by 1-pyrroline-5-carboxylate dehydrogenase: rocA.
- Peptide => L-Proline. Peptide + H2O <=> L-Proline + Peptide (R00135, EC 3.4.11.5). Catalysed by proline iminopeptidase: BpOF4_16970.

## Compounds on the reference map, across all species
Peptide; S-Adenosyl-L-methionine; Pyruvate; L-Glutamate; Glyoxylate; L-Arginine; L-Ornithine; Urea; Putrescine; L-Proline; Agmatine; Sarcosine; p-Coumaroyl-CoA; Creatine; Spermidine; 4-Aminobutanoate; Feruloyl-CoA; 5-Aminopentanoate; N-Carbamoylputrescine; L-Aspartate 4-semialdehyde; Nitric oxide; 4-Aminobutyraldehyde; Guanidinoacetate; Spermine; D-Proline; Creatinine; Homocarnosine; 1,3-Diaminopropane; 4-Guanidinobutanoate; N-Carbamoylsarcosine; 5-Amino-2-oxopentanoic acid; S-Adenosylmethioninamine; Hydroxyproline; L-Glutamate 5-semialdehyde; N-Acetyl-L-glutamate 5-semialdehyde; Nopaline; Phosphocreatine; N-Methylhydantoin; 4-Guanidinobutanal; N-Acetylputrescine; 4-Acetamidobutanoate; 4-Guanidinobutanamide; Phosphoguanidinoacetate; L-Glutamyl 5-phosphate; N2-Succinyl-L-arginine; Norspermidine; N2-Succinyl-L-ornithine; 1-Pyrroline-2-carboxylate; 5-Guanidino-2-oxopentanoate; (S)-1-Pyrroline-5-carboxylate; Octopine; L-1-Pyrroline-3-hydroxy-5-carboxylate; trans-3-Hydroxy-L-proline; N-Succinyl-L-glutamate; N-Succinyl-L-glutamate 5-semialdehyde; N(omega)-Hydroxyarginine; N4-Acetylaminobutanal; L-4-Hydroxyglutamate semialdehyde; L-Arginine phosphate; (4R)-4-Hydroxy-2-oxoglutarate; L-erythro-4-Hydroxyglutamate; Feruloylputrescine; gamma-L-Glutamylputrescine; gamma-Glutamyl-gamma-aminobutyraldehyde; 4-(L-gamma-Glutamylamino)butanoate; Carboxyspermidine; Carboxynorspermidine; p-Coumaroylputrescine; cis-3-Hydroxy-L-proline; N1-(3-Aminopropyl)agmatine; N1-[(S)-3-amino-3-carboxypropyl]agmatine

## Modules complete in this genome
- Polyamine biosynthesis, arginine => agmatine => putrescine => spermidine (M00133)
- GABA biosynthesis, eukaryotes, putrescine => GABA (M00135)
- Proline biosynthesis, glutamate => proline (M00015)
- Proline degradation, proline => glutamate (M00970)
- Proline metabolism (M00972)

## Related pathways
- Citrate cycle (TCA cycle); Arginine biosynthesis; Alanine, aspartate and glutamate metabolism; Glycine, serine and threonine metabolism; Cysteine and methionine metabolism; Lysine degradation; beta-Alanine metabolism; D-Amino acid metabolism; Glutathione metabolism; Glyoxylate and dicarboxylate metabolism; Butanoate metabolism; Pantothenate and CoA biosynthesis
